Guanine degradation in Erwinia billingiae Eb661

Class: Purine metabolism. Proteins placed by automatic annotation (unreviewed entries).

Sub-pathway: xanthine from guanine
Step 1 of 1: guanine deaminase (EC 3.5.4.3). Genes: guaD (EbC_22740, D8MSJ8)
  guanine + H2O + H(+) = xanthine + NH4(+) [RHEA:14665]
